Organism: Alternaria arborescens. Proteins placed by automatic annotation (unreviewed entries).

Sub-pathway: 4-aminobenzoate from chorismate
Step 1 of 2: aminodeoxychorismate synthase (EC 2.6.1.85). Genes: AA0113_g6474 (A0A4Q4RWX8)
  chorismate + L-glutamine = 4-amino-4-deoxychorismate + L-glutamate [RHEA:11672]

Sub-pathway: 7,8-dihydrofolate from 2-amino-4-hydroxy-6-hydroxymethyl-7,8-dihydropteridine diphosphate and 4-aminobenzoate
Step 1 of 2: dihydropteroate synthase (EC 2.5.1.15); 2-amino-4-hydroxy-6-hydroxymethyldihydropteridine diphosphokinase (EC 2.7.6.3); dihydroneopterin aldolase (EC 4.1.2.25). Genes: AA0113_g343 (A0A4Q4SQT9)
  (7,8-dihydropterin-6-yl)methyl diphosphate + 4-aminobenzoate = 7,8-dihydropteroate + diphosphate [RHEA:19949]
  6-hydroxymethyl-7,8-dihydropterin + ATP = (7,8-dihydropterin-6-yl)methyl diphosphate + AMP + H(+) [RHEA:11412]
  7,8-dihydroneopterin = 6-hydroxymethyl-7,8-dihydropterin + glycolaldehyde [RHEA:10540]

Not placed at a step:
Other members. Genes: AA0113_g7174 (A0A4Q4RS84)

Pathway: tetrahydrofolate biosynthesis (cofactor biosynthesis) in Alternaria arborescens.
